Lysine biosynthesis - Thermococcus peptonophilus
KEGG pathway tpep00300
Organism: Thermococcus peptonophilus (Prokaryotes > Archaea > Methanobacteriota > Thermococcus)
Genes are placed on KEGG's reference pathway by orthology. The organism may not use every step.
Only part of this genome's gene assignments is listed here.
Class: Metabolism > Amino acid metabolism

[Reactions]
- L-Aspartate 4-semialdehyde => (2S,4S)-4-Hydroxy-2,3,4,5-tetrahydrodipicolinate. L-Aspartate 4-semialdehyde + Pyruvate <=> (2S,4S)-4-Hydroxy-2,3,4,5-tetrahydrodipicolinate + H2O (R10147, EC 4.3.3.7). Catalysed by 4-hydroxy-tetrahydrodipicolinate synthase: A0127_02670, A0127_08725.
- N-Succinyl-LL-2,6-diaminoheptanedioate => LL-2,6-Diaminoheptanedioate. N-Succinyl-LL-2,6-diaminoheptanedioate + H2O <=> Succinate + LL-2,6-Diaminoheptanedioate (R02734, EC 3.5.1.18). Catalysed by succinyl-diaminopimelate desuccinylase: A0127_04475, A0127_06315, A0127_07870.
- L-Homoserine <=> L-Aspartate 4-semialdehyde. L-Homoserine + NAD+ <=> L-Aspartate 4-semialdehyde + NADH + H+ (R01773, EC 1.1.1.3). Catalysed by homoserine dehydrogenase: A0127_07070.
- L-Homoserine <=> L-Aspartate 4-semialdehyde. L-Homoserine + NADP+ <=> L-Aspartate 4-semialdehyde + NADPH + H+ (R01775, EC 1.1.1.3). Catalysed by homoserine dehydrogenase: A0127_07070.
